Organism: Populus trichocarpa
Source: PlantRegMap
Method: promoter motif matches that lie in conserved elements or pass the FunTFBS conservation filter

Targets with a functional binding site (FunTFBS) (22):
Potri.003G121500 Potri.003G176100 Potri.004G032000 Potri.010G250000 Potri.008G060900 Potri.017G084700 Potri.018G000600 Potri.001G237700 Potri.019G033800 Potri.019G119400 Potri.010G247800 Potri.010G250100 Potri.016G030000 Potri.017G118100 Potri.011G005700 Potri.008G056400 Potri.010G234200 Potri.008G156800 Potri.002G029800 Potri.001G239300 Potri.T165900 Potri.006G072700

Targets with a motif in a conserved element (67):
Potri.001G014800, Potri.001G170400, Potri.001G205400, Potri.002G060700, Potri.002G123300, Potri.002G124100, Potri.002G174500, Potri.002G230300, Potri.003G004600, Potri.003G115200, Potri.003G132700, Potri.003G138600, Potri.003G198300, Potri.004G103900, Potri.004G188200, Potri.004G191500, Potri.005G035900, Potri.005G096200, Potri.005G219300, Potri.005G260400, Potri.006G019600, Potri.006G085000, Potri.006G214300, Potri.006G239700, Potri.008G006700,
Potri.008G051200, Potri.008G063400, Potri.008G193400, Potri.008G223900, Potri.009G029000, Potri.009G034600, Potri.009G037300, Potri.009G102500, Potri.009G148900, Potri.010G031600, Potri.010G036400, Potri.010G083500, Potri.010G145400, Potri.010G185500, Potri.010G209400, Potri.011G058200, Potri.011G087900, Potri.011G097400, Potri.011G102100, Potri.011G154400, Potri.012G017400, Potri.012G113900, Potri.013G066600, Potri.014G006200, Potri.014G025300,
Potri.014G059600, Potri.014G101100, Potri.014G151900, Potri.015G010500, Potri.015G025900, Potri.016G054600, Potri.016G077900, Potri.017G110100, Potri.018G129200, Potri.018G133900, Potri.018G144000, Potri.019G068400, Potri.019G106100, Potri.019G106500, Potri.019G107500, Potri.019G115600, Potri.T006600

Regulon: Potri.018G008500 targets
